Organism: Vigna radiata

Inferred computationally, by protein orthology, from the curated rice pathway; names of forms and residue numbers follow that pathway's proteins.

Steps in order:

Step 1: Formation of Okazaki fragments
Reaction: Processive complex → Processive complex:Okazaki fragment
Location: nucleoplasm
Enzyme or catalyst: DNA polymerase delta tetramer, DNA-directed DNA polymerase activity (EC 2.7.7.7)
Where:
  Processive complex = complex of DNA polymerase delta tetramer, RNA primer:DNA primer:origin duplex:PCNA homotrimer
  DNA polymerase delta tetramer = complex of LOC106779647, LOC106756798, Ghost homologue of POLD3, LOC106752850
  RNA primer:DNA primer:origin duplex:PCNA homotrimer = complex of RNA primer:origin duplex:DNA primer, PCNA homotrimer
  RNA primer:origin duplex:DNA primer = complex of DNA primer, RNA primer:origin duplex:DNA polymerase alpha:primase complex
  RNA primer:origin duplex:DNA polymerase alpha:primase complex = complex of RNA primer, origin of replication, DNA polymerase alpha:primase
  DNA polymerase alpha:primase = complex of Ghost homologue of POLA1, LOC106755147, Ghost homologue of POLA3, Ghost homologue of POLA4
  PCNA homotrimer = complex of 3 LOC106775089
  Processive complex:Okazaki fragment = complex of Processive complex, Okazaki fragment
Follows, from another pathway: Formation of Processive complex
Leads to: step 2

Step 2: Formation of Flap intermediate
Reaction: Processive complex:Okazaki fragment → Processive complex:Okazaki fragment:Flap
Location: nucleoplasm
Where:
  Processive complex:Okazaki fragment:Flap = complex of Processive complex:Okazaki fragment, Flap

Genes (5): LOC106752850, LOC106755147, LOC106756798, LOC106775089, LOC106779647

Pathway: Lagging strand synthesis
Plant Reactome R-VRA-9675885

Part of: DNA strand Elongation